AGORA2 Citrobacter amalonaticus YG6: Glutamate metabolism
Organism: Citrobacter amalonaticus YG6
9 reactions and 11 genes.

reaction | equation | compartment | EC | gene rule | PMID
GLUR: glutamate racemase | D-Glutamate ⇌ L-glutamate | cytosol | 5.1.1.3 | Citrobacter_amalonaticus_YG6__.RAST.CDS.3748 | -
ALATA_L: L-Alanine Transaminase | 2-Oxoglutarate + L-alanine ⇌ L-glutamate + Pyruvate | cytosol | 2.6.1.2 | - | -
GLNS: Glutamine Synthetase | ATP + L-glutamate + Ammonium → ADP + L-glutamine + H+ + phosphate | cytosol | 6.3.1.2 | Citrobacter_amalonaticus_YG6__.RAST.CDS.3878 | -
GLUN: glutaminase | L-glutamine + H2O → L-glutamate + Ammonium | cytosol | 1.4.1.13, 1.4.7.1, 3.5.1.2, 3.5.1.38, 4.3.3.6, 6.3.4.2, 6.3.5.2, 6.3.5.4, 6.3.5.5 | Citrobacter_amalonaticus_YG6__.RAST.CDS.2121 or Citrobacter_amalonaticus_YG6__.RAST.CDS.2894 | -
GLUDy: glutamate dehydrogenase (NADP) | L-glutamate + H2O + NADP+ ⇌ 2-Oxoglutarate + H+ + NADPH + Ammonium | cytosol | 1.4.1.4 | Citrobacter_amalonaticus_YG6__.RAST.CDS.2664 | -
ABTA: 4-aminobutyrate transaminase | 4-Aminobutanoate + 2-Oxoglutarate → L-glutamate + Succinic semialdehyde | cytosol | 2.6.1.19 | Citrobacter_amalonaticus_YG6__.RAST.CDS.813 or Citrobacter_amalonaticus_YG6__.RAST.CDS.3007 | -
GLUOX: L-Glutamate:NADP+ oxidoreductase (transaminating) | 2 L-glutamate + NADP+ ⇌ 2-Oxoglutarate + L-glutamine + H+ + NADPH | cytosol | 1.4.1.13 | Citrobacter_amalonaticus_YG6__.RAST.CDS.236 and (Citrobacter_amalonaticus_YG6__.RAST.CDS.237 or Citrobacter_amalonaticus_YG6__.RAST.CDS.4061) | -
P5CD: 1-pyrroline-5-carboxylate dehydrogenase | 1-Pyrroline-5-carboxylate + 2 H2O + NAD+ → L-glutamate + H+ + NADH | cytosol | 1.5.1.12 | Citrobacter_amalonaticus_YG6__.RAST.CDS.2501 | -
PUTA3: 1-pyrroline-5-carboxylate dehydrogenase | L-Glutamate 5-semialdehyde + H2O + NAD+ → L-glutamate + 2 H+ + NADH | cytosol | 1.5.1.12 | Citrobacter_amalonaticus_YG6__.RAST.CDS.2501 | -

Genes: Citrobacter_amalonaticus_YG6__.RAST.CDS.813, Citrobacter_amalonaticus_YG6__.RAST.CDS.3007, Citrobacter_amalonaticus_YG6__.RAST.CDS.3878, Citrobacter_amalonaticus_YG6__.RAST.CDS.2664, Citrobacter_amalonaticus_YG6__.RAST.CDS.2121, Citrobacter_amalonaticus_YG6__.RAST.CDS.2894, Citrobacter_amalonaticus_YG6__.RAST.CDS.236, Citrobacter_amalonaticus_YG6__.RAST.CDS.237, Citrobacter_amalonaticus_YG6__.RAST.CDS.4061, Citrobacter_amalonaticus_YG6__.RAST.CDS.3748, Citrobacter_amalonaticus_YG6__.RAST.CDS.2501